L-isoleucine biosynthesis in Mariprofundus aestuarium

Class: Amino-acid biosynthesis. Proteins placed by automatic annotation (unreviewed entries).

Sub-pathway: 2-oxobutanoate from L-threonine
Step 1 of 1: L-serine ammonia-lyase (EC 4.3.1.17). Genes: Ga0123461_0688 (A0A2K8L2D4)
  L-serine = pyruvate + NH4(+) [RHEA:19169]
Step 1 of 1: threonine ammonia-lyase (EC 4.3.1.19). Genes: ilvA (Ga0123461_1096, A0A2K8KX64)
  L-threonine = 2-oxobutanoate + NH4(+) [RHEA:22108]

Sub-pathway: 2-oxobutanoate from pyruvate
Step 1 of 3: (R)-citramalate synthase (EC 2.3.3.21). Genes: Ga0123461_0515 (A0A2K8KWC4)
  pyruvate + acetyl-CoA + H2O = (3R)-citramalate + CoA + H(+) [RHEA:19045]

Sub-pathway: L-isoleucine from 2-oxobutanoate
Step 1 of 4: acetolactate synthase (EC 2.2.1.6). Genes: Ga0123461_2446 (A0A2K8L0K9), Ga0123461_2445 (A0A2K8L7D1)
  2 pyruvate + H(+) = (2S)-2-acetolactate + CO2 [RHEA:25249]
Step 2 of 4: ketol-acid reductoisomerase (NADP(+)) (EC 1.1.1.86); ketol-acid reductoisomerase [NAD(P)(+)] (EC 1.1.1.383). Genes: ilvC (Ga0123461_1402, A0A2K8L6F3)
  (2R)-2,3-dihydroxy-3-methylbutanoate + NADP(+) = (2S)-2-acetolactate + NADPH + H(+) [RHEA:22068]
  (2R,3R)-2,3-dihydroxy-3-methylpentanoate + NADP(+) = (S)-2-ethyl-2-hydroxy-3-oxobutanoate + NADPH + H(+) [RHEA:13493]
Step 3 of 4: dihydroxy-acid dehydratase (EC 4.2.1.9). Genes: ilvD (Ga0123461_0886, A0A2K8L4Z5)
  (2R,3R)-2,3-dihydroxy-3-methylpentanoate = (S)-3-methyl-2-oxopentanoate + H2O [RHEA:27694]
  (2R)-2,3-dihydroxy-3-methylbutanoate = 3-methyl-2-oxobutanoate + H2O [RHEA:24809]
Step 4 of 4: branched-chain-amino-acid transaminase (EC 2.6.1.42). Genes: ilvE (Ga0123461_0293, A0A2K8KVA7)
  L-isoleucine + 2-oxoglutarate = (S)-3-methyl-2-oxopentanoate + L-glutamate [RHEA:24801]
  L-leucine + 2-oxoglutarate = 4-methyl-2-oxopentanoate + L-glutamate [RHEA:18321]
  L-valine + 2-oxoglutarate = 3-methyl-2-oxobutanoate + L-glutamate [RHEA:24813]
